# Valine, leucine and isoleucine biosynthesis - Xylophilus rhododendri
KEGG pathway xyk00290
Organism: Xylophilus rhododendri (Prokaryotes > Bacteria > Betaproteobacteria > Xylophilus)
Genes are placed on KEGG's reference pathway by orthology. The organism may not use every step.
Class: Metabolism > Amino acid metabolism

Leucine biosynthesis, 2-oxoisovalerate => 2-oxoisocaproate (module M00432, complete in this genome):
Step 1: 3-Methyl-2-oxobutanoic acid + Acetyl-CoA => alpha-Isopropylmalate. alpha-Isopropylmalate + CoA <=> Acetyl-CoA + 3-Methyl-2-oxobutanoic acid + H2O (R01213, EC 2.3.3.13). Catalysed by 2-isopropylmalate synthase: leuA (GT347_02180).
Step 2: alpha-Isopropylmalate <=> (2R,3S)-3-Isopropylmalate. alpha-Isopropylmalate <=> 2-Isopropylmaleate + H2O (R03968, EC 4.2.1.33). Catalysed by 3-isopropylmalate/(R)-2-methylmalate dehydratase large subunit: GT347_05150, GT347_05945, leuC (GT347_19060), leuC (GT347_23740), GT347_26935; 3-isopropylmalate/(R)-2-methylmalate dehydratase small subunit: GT347_05950, GT347_17705, GT347_19055, leuD (GT347_23735), leuD (GT347_26930). Then: (2R,3S)-3-Isopropylmalate <=> 2-Isopropylmaleate + H2O (R04001, EC 4.2.1.33). Catalysed by 3-isopropylmalate/(R)-2-methylmalate dehydratase large subunit: GT347_05150, GT347_05945, leuC, GT347_26935; 3-isopropylmalate/(R)-2-methylmalate dehydratase small subunit: GT347_05950, GT347_17705, GT347_19055, leuD.
Step 3: (2R,3S)-3-Isopropylmalate => 4-Methyl-2-oxopentanoate. (2R,3S)-3-Isopropylmalate + NAD+ <=> (2S)-2-Isopropyl-3-oxosuccinate + NADH + H+ (R04426, EC 1.1.1.85). Catalysed by 3-isopropylmalate dehydrogenase: GT347_10945, leuB (GT347_23730), GT347_24995, GT347_26830. Then: 4-Methyl-2-oxopentanoate + CO2 <=> (2S)-2-Isopropyl-3-oxosuccinate (R01652). Non-enzymatic.

Valine/isoleucine biosynthesis, pyruvate => valine / 2-oxobutanoate => isoleucine (module M00019, partly present):
Step 1: Pyruvate => (S)-2-Acetolactate. (S)-2-Acetolactate + CO2 <=> 2 Pyruvate (R00226, EC 2.2.1.6). Catalysed by acetolactate synthase I/II/III large subunit: GT347_02200, GT347_15555, ilvB (GT347_21470), GT347_23230, GT347_24855; acetolactate synthase I/III small subunit: ilvN (GT347_02195).
Step 2: (S)-2-Acetolactate <=> 3-Hydroxy-3-methyl-2-oxobutanoic acid. Reaction R05071. No gene is listed for this step.
Step 3: 3-Hydroxy-3-methyl-2-oxobutanoic acid <=> (R)-2,3-Dihydroxy-3-methylbutanoate. Reaction R04440. No gene is listed for this step.
Step 4: (R)-2,3-Dihydroxy-3-methylbutanoate => 3-Methyl-2-oxobutanoic acid. (R)-2,3-Dihydroxy-3-methylbutanoate <=> 3-Methyl-2-oxobutanoic acid + H2O (R04441, EC 4.2.1.9). Catalysed by dihydroxy-acid dehydratase: ilvD (GT347_23590).
Step 5: 3-Methyl-2-oxobutanoic acid => L-Valine. L-Valine + 2-Oxoglutarate <=> 3-Methyl-2-oxobutanoic acid + L-Glutamate (R01214, EC 2.6.1.42). Catalysed by branched-chain amino acid aminotransferase: GT347_14190, GT347_17660.
Step 6: New starting compound: 2-Oxobutanoate => (S)-2-Aceto-2-hydroxybutanoate. Pyruvate + 2-Oxobutanoate <=> (S)-2-Aceto-2-hydroxybutanoate + CO2 (R08648, EC 2.2.1.6). Catalysed by acetolactate synthase I/II/III large subunit: GT347_02200, GT347_15555, ilvB, GT347_23230, GT347_24855; acetolactate synthase I/III small subunit: ilvN.
Step 7: (S)-2-Aceto-2-hydroxybutanoate <=> (R)-3-Hydroxy-3-methyl-2-oxopentanoate. Reaction R05069. No gene is listed for this step.
Step 8: (R)-3-Hydroxy-3-methyl-2-oxopentanoate <=> (R)-2,3-Dihydroxy-3-methylpentanoate. Reaction R05068. No gene is listed for this step.
Step 9: (R)-2,3-Dihydroxy-3-methylpentanoate => (S)-3-Methyl-2-oxopentanoic acid. (R)-2,3-Dihydroxy-3-methylpentanoate <=> (S)-3-Methyl-2-oxopentanoic acid + H2O (R05070, EC 4.2.1.9). Catalysed by dihydroxy-acid dehydratase: ilvD.
Step 10: (S)-3-Methyl-2-oxopentanoic acid => L-Isoleucine. L-Isoleucine + 2-Oxoglutarate <=> (S)-3-Methyl-2-oxopentanoic acid + L-Glutamate (R02199, EC 2.6.1.42). Catalysed by branched-chain amino acid aminotransferase: GT347_14190, GT347_17660.

Isoleucine biosynthesis, pyruvate => 2-oxobutanoate (module M00535, partly present):
Step 1: Pyruvate => (R)-2-Methylmalate. Reaction R07399. No gene is listed for this step.
Step 2: (R)-2-Methylmalate => 2-Methylmaleate. (R)-2-Methylmalate <=> 2-Methylmaleate + H2O (R03896, EC 4.2.1.35). Catalysed by 3-isopropylmalate/(R)-2-methylmalate dehydratase large subunit: GT347_05150, GT347_05945, leuC, GT347_26935; 3-isopropylmalate/(R)-2-methylmalate dehydratase small subunit: GT347_05950, GT347_17705, GT347_19055, leuD.
Step 3: 2-Methylmaleate => D-erythro-3-Methylmalate. 2-Methylmaleate + H2O <=> D-erythro-3-Methylmalate (R03898, EC 4.2.1.35). Catalysed by 3-isopropylmalate/(R)-2-methylmalate dehydratase large subunit: GT347_05150, GT347_05945, leuC, GT347_26935; 3-isopropylmalate/(R)-2-methylmalate dehydratase small subunit: GT347_05950, GT347_17705, GT347_19055, leuD.
Step 4: D-erythro-3-Methylmalate => 2-Oxobutanoate. 2-Oxobutanoate + CO2 + NADH + H+ <=> D-erythro-3-Methylmalate + NAD+ (R00994, EC 1.1.1.85). Catalysed by 3-isopropylmalate dehydrogenase: GT347_10945, leuB, GT347_24995, GT347_26830.

Further reactions:
  L-Threonine => 2-Oxobutanoate. L-Threonine <=> 2-Oxobutanoate + Ammonia (R00996, EC 4.3.1.19). Catalysed by threonine dehydratase: ilvA (GT347_09975), GT347_14070.
  3-Methyl-2-oxobutanoic acid <=> L-Valine. L-Valine + Pyruvate <=> 3-Methyl-2-oxobutanoic acid + L-Alanine (R01215, EC 2.6.1.66). Catalysed by alanine-synthesizing transaminase: GT347_00715, GT347_23810.
  L-Leucine <=> 4-Methyl-2-oxopentanoate. L-Leucine + 2-Oxoglutarate <=> 4-Methyl-2-oxopentanoate + L-Glutamate (R01090, EC 2.6.1.42). Catalysed by branched-chain amino acid aminotransferase: GT347_14190, GT347_17660.

Modules complete in this genome:
  Leucine biosynthesis, 2-oxoisovalerate => 2-oxoisocaproate (M00432)
